Organism: Sorghum bicolor
Source: MapMan bin assignment (PLAZA 5.0)

Genes assigned to this bin (1):
- LOC8082922 (SWR1-complex protein 4)

MapMan bin: Chromatin organisation > post-translational histone modification > histone acetylation > NuA4 histone acetyltransferase complex > module shared with NuA4/SWR1 complexes > recruitment factor component SWC4
Identifier: 12.3.1.1.5.3
Parent bin: Chromatin organisation > post-translational histone modification > histone acetylation > NuA4 histone acetyltransferase complex > module shared with NuA4/SWR1 complexes
